Organism: Rattus norvegicus (translated from human by orthology)
Evidence: text mining, prediction, high-throughput screens or automatic expansion of pathway diagrams; not curated as such by hand

Text-mined or predicted regulation:
Nr0b2 (Nuclear receptor subfamily 0 group B member 2) induces transcription of [this gene product] [ExTRI; PMID 24379397]
Transcription factors without a cited paper, each regulates transcription of [this gene product]: Cebpb, Nrf1 [ENCODE-proximal]; Ets1, Tfap2c [PAZAR, DoRothEA confidence D]

Target: Eid1
Identifier: B1WC74